Organism: Mycobacterium heckeshornense. Proteins placed by automatic annotation (unreviewed entries).

Sub-pathway: cob(II)yrinate a,c-diamide from precorrin-2 (aerobic route)
Step 9 of 10: hydrogenobyrinic acid a,c-diamide synthase (glutamine-hydrolyzing) (EC 6.3.5.9). Genes: cobB_3 (MHEC_33340, A0A7R7GW43)
  hydrogenobyrinate + 2 L-glutamine + 2 ATP + 2 H2O = hydrogenobyrinate a,c-diamide + 2 L-glutamate + 2 ADP + 2 phosphate + 2 H(+) [RHEA:12544]

Sub-pathway: adenosylcobalamin from cob(II)yrinate a,c-diamide
Step 2 of 7: corrinoid adenosyltransferase (EC 2.5.1.17). Genes: MHEC_15290 (A0A2G8B6I8)
  2 cob(II)yrinate a,c diamide + reduced [electron-transfer flavoprotein] + 2 ATP = 2 adenosylcob(III)yrinate a,c-diamide + 2 triphosphate + oxidized [electron-transfer flavoprotein] + 3 H(+) [RHEA:11528]
  2 cob(II)alamin + reduced [electron-transfer flavoprotein] + 2 ATP = 2 adenosylcob(III)alamin + 2 triphosphate + oxidized [electron-transfer flavoprotein] + 3 H(+) [RHEA:28671]
Step 5 of 7: adenosylcobinamide-phosphate guanylyltransferase (EC 2.7.7.62); adenosylcobinamide kinase (EC 2.7.1.156). Genes: cobU (MHEC_20060, A0A7R7TV35)
  adenosylcob(III)inamide phosphate + GTP + H(+) = adenosylcob(III)inamide-GDP + diphosphate [RHEA:22712]
  adenosylcob(III)inamide + GTP = adenosylcob(III)inamide phosphate + GDP + H(+) [RHEA:15765]
  adenosylcob(III)inamide + ATP = adenosylcob(III)inamide phosphate + ADP + H(+) [RHEA:15769]
Step 7 of 7: adenosylcobinamide-GDP ribazoletransferase (EC 2.7.8.26). Genes: cobS (MHEC_20040, A0A2G8B108)
  alpha-ribazole + adenosylcob(III)inamide-GDP = adenosylcob(III)alamin + GMP + H(+) [RHEA:16049]
  alpha-ribazole 5'-phosphate + adenosylcob(III)inamide-GDP = adenosylcob(III)alamin 5'-phosphate + GMP + H(+) [RHEA:23560]

Not placed at a step:
Other members. Genes: cobD (MHEC_19540, A0A2G8B0X4), cobL (MHEC_21190, A0A2G8B3H5), cobH (MHEC_21250, A0A2G8B3H7), cobK (MHEC_21210, A0A2G8B3H8), cobIJ (MHEC_21240, A0A2G8B3J4), cobM (MHEC_21200, A0A2G8B3X9), cobQ (MHEC_33470, A0A2G8BA15)

Pathway: adenosylcobalamin biosynthesis (cofactor biosynthesis) in Mycobacterium heckeshornense.
